Organism: Velocimicrobium porci. Proteins placed by automatic annotation (unreviewed entries).

Sub-pathway: formate from pyruvate
Step 1 of 1: formate C-acetyltransferase (EC 2.3.1.54). Genes: pflB (FYJ58_10175, A0A6L5Y078)
  formate + acetyl-CoA = pyruvate + CoA [RHEA:11844]

Pathway: pyruvate fermentation (fermentation) in Velocimicrobium porci.
